MapMan bin: Nucleotide metabolism > deoxynucleotides > biosynthesis > thymidylate synthase
Species: Punica granatum
Database: MapMan bin assignment (PLAZA 5.0)
Identifier: 6.3.1.2
Parent bin: Nucleotide metabolism > deoxynucleotides > biosynthesis

Genes assigned to this bin (1):
- PGR042G1739
